Organism: Rubripirellula tenax. Proteins placed by automatic annotation (unreviewed entries).

Sub-pathway: glutaryl-CoA from L-lysine
Step 6 of 6: dihydrolipoyllysine-residue succinyltransferase (EC 2.3.1.61). Genes: sucB (Poly51_08990, A0A5C6FGL0)
  N(6)-[(R)-dihydrolipoyl]-L-lysyl-[protein] + succinyl-CoA = N(6)-[(R)-S(8)-succinyldihydrolipoyl]-L-lysyl-[protein] + CoA [RHEA:15213]

Pathway: L-lysine degradation via saccharopine pathway (amino-acid degradation) in Rubripirellula tenax.
